16S rRNA modification in Enterococcus faecalis V583

Genome GCF_000007785.1 (Bacilli); 11 of 16 orthologous groups present.

- RsmA, 16S rRNA A1518 and A1519 N6-dimethyltransferase RsmA/KsgA/DIM1 (COG0030; EC 2.1.1.182): EF_RS04450 (WP_002358849.1, 295 aa), EF_RS16195 (WP_001038790.1, 245 aa)
  adenosine(1518)/adenosine(1519) in 16S rRNA + 4 S-adenosyl-L-methionine = N(6)-dimethyladenosine(1518)/N(6)-dimethyladenosine(1519) in 16S rRNA + 4 S-adenosyl-L-homocysteine + 4 H(+)
- RsmB, 16S rRNA C967 or C1407 C5-methylase, RsmB/RsmF family (COG0144; EC 2.1.1.176): EF_RS14790 (WP_002378969.1, 459 aa)
  cytidine(967) in 16S rRNA + S-adenosyl-L-methionine = 5-methylcytidine(967) in 16S rRNA + S-adenosyl-L-homocysteine + H(+)
- RsmC, 16S rRNA G1207 or 23S rRNA G1835 methylase RsmC/RlmG (COG2813; EC 2.1.1.172;EC 2.1.1.174): EF_RS00780 (WP_002387500.1, 202 aa)
  guanosine(1207) in 16S rRNA + S-adenosyl-L-methionine = N(2)-methylguanosine(1207) in 16S rRNA + S-adenosyl-L-homocysteine + H(+); guanosine(1835) in 23S rRNA + S-adenosyl-L-methionine = N(2)-methylguanosine(1835) in 23S rRNA + S-adenosyl-L-homocysteine + H(+)
- RsmD, 16S rRNA G966 N2-methylase RsmD (COG0742; EC 2.1.1.171): EF_RS11655 (WP_079998591.1, 197 aa)
  guanosine(966) in 16S rRNA + S-adenosyl-L-methionine = N(2)-methylguanosine(966) in 16S rRNA + S-adenosyl-L-homocysteine + H(+)
- RsmE, 16S rRNA U1498 N3-methylase RsmE (COG1385; EC 2.1.1.193): EF_RS09425 (WP_002370972.1, 250 aa)
  uridine(1498) in 16S rRNA + S-adenosyl-L-methionine = N(3)-methyluridine(1498) in 16S rRNA + S-adenosyl-L-homocysteine + H(+)
- RsmG, 16S rRNA G527 N7-methylase RsmG (COG0357; EC 2.1.1.170): EF_RS15630 (WP_002355977.1, 238 aa)
  guanosine(527) in 16S rRNA + S-adenosyl-L-methionine = N(7)-methylguanosine(527) in 16S rRNA + S-adenosyl-L-homocysteine
- RmsH, 16S rRNA C1402 N4-methylase RsmH (COG0275; EC 2.1.1.199): EF_RS03790 (WP_002368069.1, 187 aa), EF_RS04705 (WP_002355891.1, 318 aa)
  cytidine(1402) in 16S rRNA + S-adenosyl-L-methionine = N(4)-methylcytidine(1402) in 16S rRNA + S-adenosyl-L-homocysteine + H(+)
- RsmI, 16S rRNA C1402 (ribose-2'-O) methylase RsmI (COG0313; EC 2.1.1.198): EF_RS13060 (WP_002359438.1, 290 aa)
  cytidine(1402) in 16S rRNA + S-adenosyl-L-methionine = 2'-O-methylcytidine(1402) in 16S rRNA + S-adenosyl-L-homocysteine + H(+)
- RimM, 16S rRNA maturation factor RimM (COG0806): EF_RS09115 (WP_002369214.1, 174 aa)
- RsuA, 16S rRNA U516 or 23S rRNA U2605 pseudouridylate synthase RsuA (COG1187; EC 5.4.99.19): EF_RS03220 (WP_002355501.1, 244 aa), EF_RS03915 (WP_002361308.1, 260 aa), EF_RS07425 (WP_002357624.1, 238 aa)
  uridine(516) in 16S rRNA = pseudouridine(516) in 16S rRNA
- YbeY, 16S rRNA maturation RNase YbeY (COG0319): EF_RS11460 (WP_002387079.1, 159 aa)
Not found in this genome: IMP4 (COG2136), Nop10 (COG2260), Tsr3 (COG2042), GAR1 (COG3277), RlmE (COG0293)
